Organism: Aurantiacibacter atlanticus. Proteins placed by automatic annotation (unreviewed entries).

Sub-pathway: UDP from UMP (UMPK route)
Step 1 of 1: UMP kinase (EC 2.7.4.22). Genes: pyrH (CP97_08620, A0A0H4VY50)
  UMP + ATP = UDP + ADP [RHEA:24400]

Sub-pathway: CTP from UDP
Step 2 of 2: CTP synthase (glutamine hydrolyzing) (EC 6.3.4.2). Genes: pyrG (CP97_09680, A0A0H4VC77)
  UTP + L-glutamine + ATP + H2O = CTP + L-glutamate + ADP + phosphate + 2 H(+) [RHEA:26426]
  L-glutamine + H2O = L-glutamate + NH4(+) [RHEA:15889]
  UTP + NH4(+) + ATP = CTP + ADP + phosphate + 2 H(+) [RHEA:16597]

Pathway: CTP biosynthesis via de novo pathway (pyrimidine metabolism) in Aurantiacibacter atlanticus.
